DUMP biosynthesis in Micromonospora zingiberis

Class: Pyrimidine metabolism. Proteins placed by automatic annotation (unreviewed entries).

Sub-pathway: dUMP from dCTP
Step 1 of 1: dCTP deaminase (dUMP-forming) (EC 3.5.4.30). Genes: dcd (E0H26_22480, A0A4R0GDT3)
  dCTP + 2 H2O = dUMP + NH4(+) + diphosphate [RHEA:19205]

Sub-pathway: dUMP from dCTP (dUTP route)
Step 2 of 2: dUTP diphosphatase (EC 3.6.1.23). Genes: dut (E0H26_17095, A0A4R0GHW1)
  dUTP + H2O = dUMP + diphosphate + H(+) [RHEA:10248]
